Organism: Hydrogenophaga PBC, genome GCF_000263795.2 (Betaproteobacteria); 33 of 33 orthologous groups of one pathway present.

- RplA, Ribosomal protein L1 (COG0081): Q5W_RS20945 (WP_009516205.1, 231 aa)
- RplB, Ribosomal protein L2 (COG0090): Q5W_RS24785 (WP_009519302.1, 274 aa)
- RplC, Ribosomal protein L3 (COG0087): Q5W_RS24770 (WP_009519305.1, 224 aa)
- RplD, Ribosomal protein L4 (COG0088): Q5W_RS24775 (WP_009519304.1, 207 aa)
- RplE, Ribosomal protein L5 (COG0094): Q5W_RS18415 (WP_009514933.1, 179 aa)
- RplF, Ribosomal protein L6P/L9E (COG0097): Q5W_RS18400 (WP_009514930.1, 177 aa)
- RplI, Ribosomal protein L9 (COG0359): Q5W_RS08640 (WP_009520644.1, 151 aa)
- RplJ, Ribosomal protein L10 (COG0244): Q5W_RS20940 (WP_009516204.1, 168 aa)
- RplK, Ribosomal protein L11 (COG0080): Q5W_RS20950 (WP_009516208.1, 143 aa)
- RplL, Ribosomal protein L7/L12 (COG0222): Q5W_RS20935 (WP_009516203.1, 125 aa)
- RplM, Ribosomal protein L13 (COG0102): Q5W_RS00355 (WP_009516680.1, 143 aa)
- RplN, Ribosomal protein L14 (COG0093): Q5W_RS18425 (WP_009514936.1, 122 aa)
- RplO, Ribosomal protein L15 (COG0200): Q5W_RS18380 (WP_009514922.1, 145 aa)
- RplP, Ribosomal protein L16/L10AE (COG0197): Q5W_RS24805 (WP_009519298.1, 138 aa)
- RplQ, Ribosomal protein L17 (COG0203): Q5W_RS18340 (WP_009514907.1, 131 aa)
- RplR, Ribosomal protein L18 (COG0256): Q5W_RS18395 (WP_009514929.1, 121 aa)
- RplS, Ribosomal protein L19 (COG0335): Q5W_RS04080 (WP_009518047.1, 118 aa)
- RplT, Ribosomal protein L20 (COG0292): Q5W_RS12190 (WP_009517526.1, 120 aa)
- RplU, Ribosomal protein L21 (COG0261): Q5W_RS02465 (WP_009516508.1, 103 aa)
- RplV, Ribosomal protein L22 (COG0091): Q5W_RS24795 (WP_009519300.1, 111 aa)
- RplW, Ribosomal protein L23 (COG0089): Q5W_RS24780 (WP_009519303.1, 104 aa)
- RplX, Ribosomal protein L24 (COG0198): Q5W_RS18420 (WP_009514934.1, 105 aa)
- RplY, Ribosomal protein L25 (general stress protein Ctc) (COG1825): Q5W_RS15550 (WP_009519901.1, 209 aa)
- RpmA, Ribosomal protein L27 (COG0211): Q5W_RS02470 (WP_009516509.1, 85 aa)
- RpmB, Ribosomal protein L28 (COG0227): Q5W_RS05775 (WP_009516828.1, 77 aa)
- RpmC, Ribosomal protein L29 (COG0255): Q5W_RS24810 (WP_009519297.1, 66 aa)
- RpmD, Ribosomal protein L30/L7E (COG1841): Q5W_RS18385 (WP_009514924.1, 60 aa)
- RpmE, Ribosomal protein L31 (COG0254): Q5W_RS07920 (WP_009517107.1, 84 aa)
- RpmF, Ribosomal protein L32 (COG0333): Q5W_RS14995 (WP_009518787.1, 60 aa)
- RpmG, Ribosomal protein L33 (COG0267): Q5W_RS05770 (WP_009516827.1, 56 aa)
- RpmH, Ribosomal protein L34 (COG0230): Q5W_RS23080 (WP_006299042.1, 44 aa)
- RpmI, Ribosomal protein L35 (COG0291): Q5W_RS12195 (WP_009517525.1, 67 aa)
- RpmJ, Ribosomal protein L36 (COG0257): Q5W_RS18365 (WP_009514917.1, 37 aa)

Pathway or system: Ribosome 50S subunit.
